Vesicle trafficking > post-Golgi trafficking > clathrin coated vesicle (CCV) machinery > AP-4 vacuole cargo adaptor complex > medium subunit mu (AP4M)
Dioscorea dumetorum, MapMan bin assignment (PLAZA 5.0)

Identifier: 22.3.1.5.3
Parent bin: Vesicle trafficking > post-Golgi trafficking > clathrin coated vesicle (CCV) machinery > AP-4 vacuole cargo adaptor complex

Genes assigned to this bin (2):
- DDU272G0224
- DDU226G0005
